# Mannose type O-glycan biosynthesis - Euzebya pacifica
KEGG pathway euz00515
Organism: Euzebya pacifica (Prokaryotes > Bacteria > Actinomycetota > Euzebya)
The steps and any description are KEGG's general ones. This genome's genes are matched to them by orthology.
Class: Metabolism > Glycan biosynthesis and metabolism

Biosynthesis of mammalian O-mannosyl glycans is initiated by the transfer of mannose from mannose-P-Dol to serine or threonine residue, followed by extensions with N-acetylglucosamine (GlcNAc) and galactose (Gal) to generate core M1, M2 and M3 glycans. Core M1 and M2 glycans can then be further attached by fucose residues, sialic acid terminals and sulfatded glucuroinc acid terminals. Core M3 glycan is involved in the synthesis of alpha-dystroglycan, a heavily glycosylated protein found in muscle and brain tissues. Core M3 glycan contains a tandem repeat of ribitol 5-phosphate (Rbo5P) and -alpha3-GlcA-beta3-Xyl- repeating structures. Defects of genes encoding core glycans and modified core M3 glycans are associated with various congenital diseases, such as muscular dystrophies caused by reduced O-mannosylation of alpha-dystroglycan in skeletal muscles.

## Reactions
- Dolichyl phosphate D-mannose + [Protein]-L-serine => (Man)1 (Ser/Thr)1. Dolichyl phosphate D-mannose + [Protein]-L-serine <=> Dolichyl phosphate + G13027 (R07620, EC 2.4.1.109). Catalysed by dolichyl-phosphate-mannose-protein mannosyltransferase: DVS28_a3978.
